Organism: Homo sapiens

Components:
ABCC3 (ATP-binding cassette sub-family C member 3, UniProt O15438)
SLC22A5 (Organic cation/carnitine transporter 2, UniProt O76082)
EIF2D (Eukaryotic translation initiation factor 2D, UniProt P41214)
SLC18A2 (Synaptic vesicular amine transporter, UniProt Q05940)
TMEM115 (Transmembrane protein 115, UniProt Q12893)
SLC22A9 (Organic anion transporter 7, UniProt Q8IVM8)
TLCD1 (TLC domain-containing protein 1, UniProt Q96CP7)
SLC49A4 (Solute carrier family 49 member 4, UniProt Q96SL1)
RAB5IF (GEL complex subunit OPTI, UniProt Q9BUV8)
SLC22A4 (Solute carrier family 22 member 4, UniProt Q9H015)
ORMDL1 (ORM1-like protein 1, UniProt Q9P0S3)

hu.MAP: huMAP3_14859.1
Evidence: machine learning method evidence used in automatic assertion (ECO:0008004)

Complex: Predicted complex ABCC3-EIF2D-ORMDL1-RAB5IF and others
Complex Portal accession: CPX-18938